Organism: Cardamine hirsuta
Source: MapMan bin assignment (PLAZA 5.0)

Component PFD1 (1):
CARHR104040

Component PFD2 (1):
CARHR098380

Component PFD3 (1):
CARHR287830

Component PFD4 (1):
CARHR008700

Component PFD5 (1):
CARHR190250

Component PFD6 (1):
CARHR029400

MapMan bin: Cytoskeleton organisation > actin and tubulin folding > Prefoldin co-chaperone complex
Identifier: 20.3.2
Parent bin: Cytoskeleton organisation > actin and tubulin folding
Child terms with annotated genes: Cytoskeleton organisation > actin and tubulin folding > Prefoldin co-chaperone complex > component PFD1 (1); Cytoskeleton organisation > actin and tubulin folding > Prefoldin co-chaperone complex > component PFD2 (1); Cytoskeleton organisation > actin and tubulin folding > Prefoldin co-chaperone complex > component PFD3 (1); Cytoskeleton organisation > actin and tubulin folding > Prefoldin co-chaperone complex > component PFD4 (1); Cytoskeleton organisation > actin and tubulin folding > Prefoldin co-chaperone complex > component PFD5 (1); Cytoskeleton organisation > actin and tubulin folding > Prefoldin co-chaperone complex > component PFD6 (1)
